A KEGG organism pathway
Organism: Candidatus Kinetoplastidibacterium kentomonadis (Prokaryotes > Bacteria > Betaproteobacteria > Kinetoplastidibacterium)
Projected from a reference pathway through KEGG orthologs, so not all of it need apply to this organism.

## Reaction sequence 1
(1) UDP => dUDP. dUDP + Thioredoxin disulfide + H2O <=> Thioredoxin + UDP (R02018, EC 1.17.4.1). Catalysed by ribonucleoside-diphosphate reductase alpha chain: nrdA (CKSOR_00594); ribonucleoside-diphosphate reductase beta chain: nrdB (CKSOR_00595).
(2) dUDP <=> dUTP. ATP + dUDP <=> ADP + dUTP (R02331, EC 2.7.4.6). Catalysed by nucleoside-diphosphate kinase: ndk (CKSOR_00379).
(3) dUTP => dUMP. dUTP + H2O <=> dUMP + Diphosphate (R02100, EC 3.6.1.23). Catalysed by dUTP diphosphatase: dut (CKSOR_00219).
(4) dUMP => dTMP. dUMP + 5,10-Methylenetetrahydrofolate <=> Dihydrofolate + dTMP (R02101, EC 2.1.1.45). Catalysed by thymidylate synthase: thyA (CKSOR_00091).
(5) dTMP => dTDP. ATP + dTMP <=> ADP + dTDP (R02094, EC 2.7.4.9). Catalysed by dTMP kinase: tmk (CKSOR_00321).
(6) dTDP <=> dTTP. ATP + dTDP <=> ADP + dTTP (R02093, EC 2.7.4.6). Catalysed by nucleoside-diphosphate kinase: ndk.

## Reaction sequence 2
(1) UMP <=> UDP. ATP + UMP <=> ADP + UDP (R00158, EC 2.7.4.22). Catalysed by uridylate kinase: pyrH (CKSOR_00305).
(2) UDP <=> UTP. ATP + UDP <=> ADP + UTP (R00156, EC 2.7.4.6). Catalysed by nucleoside-diphosphate kinase: ndk.
(3) UTP => CTP. ATP + UTP + Ammonia <=> ADP + Orthophosphate + CTP (R00571, EC 6.3.4.2). Catalysed by CTP synthase: pyrG (CKSOR_00432). Alternatively: ATP + UTP + L-Glutamine + H2O <=> ADP + Orthophosphate + CTP + L-Glutamate (R00573, EC 6.3.4.2). Catalysed by CTP synthase: pyrG.
(4) CTP <=> CDP. ATP + CDP <=> ADP + CTP (R00570, EC 2.7.4.6). Catalysed by nucleoside-diphosphate kinase: ndk.

## Reaction sequence 3
(1) ADP => dADP. dADP + Thioredoxin disulfide + H2O <=> Thioredoxin + ADP (R02017, EC 1.17.4.1). Catalysed by ribonucleoside-diphosphate reductase alpha chain: nrdA; ribonucleoside-diphosphate reductase beta chain: nrdB.
(2) dADP => dATP. ATP + dADP <=> ADP + dATP (R01137, EC 2.7.4.6). Catalysed by nucleoside-diphosphate kinase: ndk.
(3) New starting compound: GDP => dGDP. dGDP + Thioredoxin disulfide + H2O <=> GDP + Thioredoxin (R02019, EC 1.17.4.1). Catalysed by ribonucleoside-diphosphate reductase alpha chain: nrdA; ribonucleoside-diphosphate reductase beta chain: nrdB.
(4) dGDP => dGTP. ATP + dGDP <=> ADP + dGTP (R01857, EC 2.7.4.6). Catalysed by nucleoside-diphosphate kinase: ndk.
(5) New starting compound: CDP => dCDP. dCDP + Thioredoxin disulfide + H2O <=> Thioredoxin + CDP (R02024, EC 1.17.4.1). Catalysed by ribonucleoside-diphosphate reductase alpha chain: nrdA; ribonucleoside-diphosphate reductase beta chain: nrdB.
(6) dCDP <=> dCTP. ATP + dCDP <=> ADP + dCTP (R02326, EC 2.7.4.6). Catalysed by nucleoside-diphosphate kinase: ndk.
(7) New starting compound: UDP => dUDP. Reaction R02018 (nrdA, nrdB), as in step 1 of reaction sequence 1.
(8) dUDP <=> dUTP. Reaction R02331 (ndk), as in step 2 of reaction sequence 1.

## Reaction sequence 4
(1) L-Glutamine => Carbamoyl phosphate. 2 ATP + L-Glutamine + HCO3- + H2O <=> 2 ADP + Orthophosphate + L-Glutamate + Carbamoyl phosphate (R00575, EC 6.3.5.5). Catalysed by carbamoyl-phosphate synthase large subunit: carB (CKSOR_00144); carbamoyl-phosphate synthase small subunit: carA (CKSOR_00143).
(2) Carbamoyl phosphate => N-Carbamoyl-L-aspartate. Carbamoyl phosphate + L-Aspartate <=> Orthophosphate + N-Carbamoyl-L-aspartate (R01397, EC 2.1.3.2). Catalysed by aspartate carbamoyltransferase catalytic subunit: pyrB (CKSOR_00202).
(3) N-Carbamoyl-L-aspartate <=> (S)-Dihydroorotate. (S)-Dihydroorotate + H2O <=> N-Carbamoyl-L-aspartate (R01993, EC 3.5.2.3). Catalysed by dihydroorotase: pyrC (CKSOR_00558).
(4) (S)-Dihydroorotate <=> Orotate. (S)-Dihydroorotate + Quinone <=> Orotate + Hydroquinone (R01868, EC 1.3.5.2). Catalysed by dihydroorotate dehydrogenase: pyrD (CKSOR_00515).
(5) Orotate + 5-Phospho-alpha-D-ribose 1-diphosphate <=> Orotidine 5'-phosphate. Orotidine 5'-phosphate + Diphosphate <=> Orotate + 5-Phospho-alpha-D-ribose 1-diphosphate (R01870, EC 2.4.2.10). Catalysed by orotate phosphoribosyltransferase: pyrE (CKSOR_00640).
(6) Orotidine 5'-phosphate => UMP. Orotidine 5'-phosphate <=> UMP + CO2 (R00965, EC 4.1.1.23). Catalysed by orotidine-5'-phosphate decarboxylase: pyrF (CKSOR_00264).

## Further reactions
UMP => Uridine. UMP + H2O <=> Uridine + Orthophosphate (R00963, EC 3.1.3.5). Catalysed by 5'/3'-nucleotidase: surE (CKSOR_00253).
dUMP => dUDP. ATP + dUMP <=> ADP + dUDP (R02098, EC 2.7.4.9). Catalysed by dTMP kinase: tmk.
dUMP => Deoxyuridine. dUMP + H2O <=> Deoxyuridine + Orthophosphate (R02102, EC 3.1.3.5). Catalysed by 5'/3'-nucleotidase: surE.
dTMP => Thymidine. dTMP + H2O <=> Thymidine + Orthophosphate (R01569, EC 3.1.3.5). Catalysed by 5'/3'-nucleotidase: surE.
CMP => Cytidine. CMP + H2O <=> Cytidine + Orthophosphate (R00511, EC 3.1.3.5). Catalysed by 5'/3'-nucleotidase: surE.
CMP <=> CDP. ATP + CMP <=> ADP + CDP (R00512, EC 2.7.4.25). Catalysed by CMP/dCMP kinase: cmk (CKSOR_00410).
dCMP => Deoxycytidine. dCMP + H2O <=> Deoxycytidine + Orthophosphate (R01664, EC 3.1.3.5). Catalysed by 5'/3'-nucleotidase: surE.
dCMP <=> dCDP. ATP + dCMP <=> ADP + dCDP (R01665, EC 2.7.4.25). Catalysed by CMP/dCMP kinase: cmk.
2'-Deoxy-5-hydroxymethylcytidine-5'-diphosphate => 2'-Deoxy-5-hydroxymethylcytidine-5'-triphosphate. 2'-Deoxy-5-hydroxymethylcytidine-5'-diphosphate + ATP <=> 2'-Deoxy-5-hydroxymethylcytidine-5'-triphosphate + ADP (R00139, EC 2.7.4.6). Catalysed by nucleoside-diphosphate kinase: ndk.
dCTP => dUTP. dCTP + H2O <=> dUTP + Ammonia (R02325, EC 3.5.4.13). Catalysed by dCTP deaminase: dcd (CKSOR_00088).
3'-UMP => Uridine. 3'-UMP + H2O <=> Uridine + Orthophosphate (R01877, EC 3.1.3.6). Catalysed by 5'/3'-nucleotidase: surE.
3'-CMP => Cytidine. 3'-CMP + H2O <=> Cytidine + Orthophosphate (R02370, EC 3.1.3.6). Catalysed by 5'/3'-nucleotidase: surE.

The pathway described above: Pyrimidine metabolism - Candidatus Kinetoplastidibacterium kentomonadis
KEGG pathway kso00240
Class: Metabolism > Nucleotide metabolism

## Modules complete in this genome
Pyrimidine ribonucleotide biosynthesis, UMP => UDP/UTP,CDP/CTP (M00052)
Deoxyribonucleotide biosynthesis, ADP/GDP/CDP/UDP => dATP/dGTP/dCTP/dUTP (M00053)
Pyrimidine deoxyribonucleotide biosynthesis, UDP => dTTP (M00938)
